XMP biosynthesis via de novo pathway in Talaromyces marneffei ATCC 18224

Class: Purine metabolism. Proteins placed by automatic annotation (unreviewed entries).

Sub-pathway: XMP from IMP
Step 1 of 1: IMP dehydrogenase (EC 1.1.1.205). Genes: PMAA_047170 (B6QNY2)
  IMP + NAD(+) + H2O = XMP + NADH + H(+) [RHEA:11708]
